Organism: Pseudodesulfovibrio aespoeensis Aspo-2. Proteins placed by automatic annotation (unreviewed entries).

Sub-pathway: 7,8-dihydrofolate from 2-amino-4-hydroxy-6-hydroxymethyl-7,8-dihydropteridine diphosphate and 4-aminobenzoate
Step 1 of 2: dihydropteroate synthase (EC 2.5.1.15). Genes: Daes_1256 (E6VUM9)
  (7,8-dihydropterin-6-yl)methyl diphosphate + 4-aminobenzoate = 7,8-dihydropteroate + diphosphate [RHEA:19949]

Pathway: tetrahydrofolate biosynthesis (cofactor biosynthesis) in Pseudodesulfovibrio aespoeensis Aspo-2.
